A KEGG organism pathway
Organism: Chryseobacterium wangxinyae (Prokaryotes > Bacteria > Bacteroidota > Chryseobacterium)
Genes are placed on KEGG's reference pathway by orthology. The organism may not use every step.
Only part of this genome's gene assignments is listed here.

Reactions:
  Enzyme N6-(dihydrolipoyl)lysine <=> Enzyme N6-(lipoyl)lysine. Enzyme N6-(dihydrolipoyl)lysine + NAD+ <=> Enzyme N6-(lipoyl)lysine + NADH + H+ (R07618, EC 1.8.1.4). Catalysed by dihydrolipoyl dehydrogenase: lpdA (PGH12_04395), lpdA (PGH12_05880).
  Phosphoenolpyruvate => Pyruvate. ATP + Pyruvate <=> ADP + Phosphoenolpyruvate (R00200, EC 2.7.1.40). Catalysed by pyruvate kinase: pyk (PGH12_09945).
  Acetate <=> Acetyl adenylate. ATP + Acetate <=> Diphosphate + Acetyl adenylate (R00316, EC 6.2.1.1). Catalysed by acetyl-CoA synthetase: acs (PGH12_00365).
  Acetyl adenylate <=> Acetyl-CoA. Acetyl adenylate + CoA <=> AMP + Acetyl-CoA (R00236, EC 6.2.1.1). Catalysed by acetyl-CoA synthetase: acs.
  Acetyl-CoA => Malonyl-CoA. ATP + Acetyl-CoA + HCO3- <=> ADP + Orthophosphate + Malonyl-CoA (R00742, EC 6.4.1.2). Catalysed by acetyl-CoA carboxylase, biotin carboxylase subunit: accC (PGH12_10345).
  Phosphoenolpyruvate => Pyruvate. Nucleoside triphosphate + Pyruvate <=> NDP + Phosphoenolpyruvate (R02320, EC 2.7.1.40). Catalysed by pyruvate kinase: pyk.
  (S)-Malate <=> Fumarate. (S)-Malate <=> Fumarate + H2O (R01082, EC 4.2.1.2). Catalysed by fumarate hydratase, class II: fumC (PGH12_11940).

This pathway is Pyruvate metabolism - Chryseobacterium wangxinyae.
KEGG pathway cwg00620
Class: Metabolism > Carbohydrate metabolism
